196024.108 (emmamglass/ProbioticsAndWomensHealth): Pentose phosphate pathway
Organism: Aeromonas dhakensis
19 reactions and 28 genes.
The model file names no subsystems; reactions are grouped by the subsystem or pathway that their identifiers have in BiGG, VMH, KEGG or MetaCyc, so a group may be only a fragment of its pathway.
The model names genes by KEGG entries, such as stur:STURON_00823. These are probably homologs, not this organism's own genes.

1. Phosphoglucomutase (rxn34262_c), EC 5.4.2.2, 5.4.2.7
   Ribose 1-phosphate ⇌ alpha-D-Ribose 5-phosphate  (cytosol)
   Genes: stur:STURON_00823 or ahd:AI20_00925 or adh:CK627_18395

2. Transketolase (rxn34273_c), EC 2.2.1.1
   D-Xylulose5-phosphate + alpha-D-Ribose 5-phosphate ⇌ Glyceraldehyde3-phosphate + Sedoheptulose7-phosphate  (cytosol)
   Genes: adh:CK627_10145 or apv:Apar_0129

3. D-Fructose 6-phosphate:D-glyceraldehyde-3-phosphate glycolaldehyde transferase (rxn27536_c), EC 2.2.1.1
   D-Xylulose5-phosphate + D-Erythrose4-phosphate ⇌ Glyceraldehyde3-phosphate + 6-O-phosphonato-beta-D-fructofuranose  (cytosol)
   Genes: adh:CK627_10145 or apv:Apar_0129

4. Transaldolase (rxn33318_c), EC 2.2.1.2
   Glyceraldehyde3-phosphate + Sedoheptulose7-phosphate ⇌ D-fructose-6-phosphate + D-Erythrose4-phosphate  (cytosol)
   Genes: adh:CK627_10070 or cpr:CPR_0683

5. 2-Deoxy-D-Ribose-5-Phosphate Acetaldehyde-Lyase (D-Glyceraldehyde-3-Phosphate-Forming) (rxn00784_c), EC 4.1.2.4
   deoxyribose-5-phosphate ⇌ Acetaldehyde + Glyceraldehyde3-phosphate  (cytosol)
   Genes: ahd:AI20_00915 or tid:Thein_0176

6. 2-Dehydro-3-Deoxy-D-Gluconate-6-Phosphate D-Glyceraldehyde-3-Phosphate-Lyase (rxn03884_c), EC 4.1.2.-, 4.1.2.14
   2-Keto-3-deoxy-6-phosphogluconate ⇌ Pyruvate + Glyceraldehyde3-phosphate  (cytosol)
   Genes: str:Sterm_0677 or ahd:AI20_18015

7. Ribokinase (rxn33469_c), EC 2.7.1.15
   D-Ribose + ATP ⇌ ribose-5-phosphate + ADP + H+  (cytosol)
   Genes: mbj:KQ51_01759 or pcib:F9282_09580 or ahd:AI20_08585 or pvg:CRN77_11395 or erwi:GN242_00030 or ecg:E2348C_0066

8. 5-phosphoribose isomerase (rxn38284_c), EC 5.3.1.6
   ribose-5-phosphate ⇌ D-Ribulose5-phosphate  (cytosol)
   Genes: ahd:AI20_05790

9. Erythrose-4-Phosphate Epimerase (rxn28146_c), EC 5.1.3.1
   D-Ribulose5-phosphate ⇌ D-Xylulose5-phosphate  (cytosol)
   Genes: ahy:AHML_17075

10. 5-phosphoribose pyrophosphorylase (rxn38273_c), EC 2.7.6.1
   ATP + ribose-5-phosphate ⇌ AMP + H+ + PRPP  (cytosol)
   Genes: ahy:AHML_16960

11. 2-Deoxy-D-ribose 1-phosphate 1,5-phosphomutase (rxn01986_c), EC 5.4.2.7
   deoxyribose-1-phosphate ⇌ deoxyribose-5-phosphate  (cytosol)
   Genes: ahd:AI20_00925

12. Deoxyribokinase (rxn01987_c), EC 2.7.1.15
   deoxyribose-5-phosphate + ADP + H+ ⇌ Thyminose + ATP  (cytosol)
   Genes: mbj:KQ51_01759 or pcib:F9282_09580 or ahd:AI20_08585 or pvg:CRN77_11395 or erwi:GN242_00030 or ecg:E2348C_0066

13. Gluconokinase (rxn34226_c), EC 2.7.1.12
   GLCN + ATP ⇌ 6-Phospho-D-gluconate + ADP + H+  (cytosol)
   Genes: aha:AHA_0287

14. 6-Phosphogluconolactonase (rxn19018_c), EC 3.1.1.31
   6-phospho-D-glucono-1-5-lactone + H2O ⇌ H+ + 6-Phospho-D-gluconate  (cytosol)
   Genes: ahd:AI20_04115 or scc:Spico_0154

15. 6-Phospho-D-gluconate hydro-lyase(2-dehydro-3-deoxy-6-phospho-D-gluconate-forming) (rxn15296_c), EC 4.2.1.12
   6-Phospho-D-gluconate → 2-Dehydro-3-deoxy-D-galactonate 6-phosphate + H2O  (cytosol)
   Genes: adh:CK627_05230

16. ATP:2-dehydro-3-deoxy-D-gluconate 6-phosphotransferase (rxn15220_c), EC 2.7.1.45
   2-keto-3-deoxygluconate + ATP ⇌ ADP + H+ + 2-Dehydro-3-deoxy-D-galactonate 6-phosphate  (cytosol)
   Genes: llp:GH975_03455

17. ATP:2-dehydro-D-gluconate 6-phosphate (rxn01921_c), EC 2.7.1.13
   2-Dehydro-D-gluconate + ATP ⇌ 6-Phospho-2-dehydro-D-gluconate + ADP + H+  (cytosol)
   Genes: opf:CBP31_09320

18. glyceraldehyde ferredoxin oxidoreductase (rxn14108_c), EC 1.2.7.5
   H2O + D-Glyceraldehyde + Oxidizedferredoxin ⇌ 3 H+ + Glycerate + Reducedferredoxin  (cytosol)
   Genes: dov:DSCO28_05740

19. ATP:(R)-glycerate 2-phosphotransferase (rxn27876_c), EC 2.7.1.-, 2.7.1.165, 2.7.1.31
   ATP + Glycerate ⇌ ADP + H+ + 2-Phospho-D-glycerate  (cytosol)
   Genes: adh:CK627_07020